Organism: Pararhodobacter aggregans. Proteins placed by automatic annotation (unreviewed entries).

Member: phenylacetate--CoA ligase (EC 6.2.1.30). Genes: paaF (DDE23_02340, A0A2T7UWV8)
  2-phenylacetate + ATP + CoA = phenylacetyl-CoA + AMP + diphosphate [RHEA:20956]

Pathway: phenylacetate degradation (aromatic compound metabolism) in Pararhodobacter aggregans.
